Tetrahydrofolylpolyglutamate biosynthesis in Nyctibius grandis

Class: Cofactor biosynthesis. Proteins placed by automatic annotation (unreviewed entries).

Member: tetrahydrofolate synthase (EC 6.3.2.17). Genes: Fpgs (NYCGRA_R01220, A0A7L2GS58)
  (6S)-5,6,7,8-tetrahydrofolyl-(gamma-L-Glu)(n) + L-glutamate + ATP = (6S)-5,6,7,8-tetrahydrofolyl-(gamma-L-Glu)(n+1) + ADP + phosphate + H(+) [RHEA:10580]
